Scf00314.g15289 targets
Utricularia gibba, PlantRegMap

Method: promoter motif matches that lie in conserved elements or pass the FunTFBS conservation filter

Targets with a functional binding site (FunTFBS) (24):
Scf00019.g2683, Scf00020.g2833, Scf00020.g2834, Scf00022.g2998, Scf00033.g4031, Scf00055.g5815, Scf00060.g6196, Scf00092.g8032, Scf00100.g8422, Scf00100.g8423, Scf00101.g8507, Scf00101.g8508, Scf00130.g9887, Scf00190.g11985, Scf00190.g11986, Scf00264.g14108, Scf00314.g15282, Scf00366.g16350, Scf00366.g16351, Scf00374.g16503, Scf00414.g17244, Scf00606.g20023, Scf00845.g22206, Scf01234.g24254

Targets with a motif in a conserved element (18):
Scf00001.g220 Scf00018.g2605 Scf00045.g5080 Scf00103.g8637 Scf00124.g9630 Scf00127.g9789 Scf00153.g10764 Scf00238.g13514 Scf00242.g13595 Scf00313.g15249 Scf00333.g15671 Scf00384.g16702 Scf00420.g17370 Scf00520.g18962 Scf00623.g20170 Scf00674.g20712 Scf01003.g23207 Scf01317.g24495
